FAD biosynthesis in Paenibacillus agri

Class: Cofactor biosynthesis. Proteins placed by automatic annotation (unreviewed entries).

Sub-pathway: FAD from FMN
Step 1 of 1: FAD synthase (EC 2.7.7.2); riboflavin kinase (EC 2.7.1.26). Genes: HPT30_13610 (A0A850EJ30)
  FMN + ATP + H(+) = FAD + diphosphate [RHEA:17237]
  riboflavin + ATP = FMN + ADP + H(+) [RHEA:14357]
